Heme O biosynthesis in Enhygromyxa salina

Class: Porphyrin-containing compound metabolism. Proteins placed by automatic annotation (unreviewed entries).

Sub-pathway: heme O from protoheme
Step 1 of 1: heme o synthase (EC 2.5.1.141). Genes: ctaB1 (ENSA5_30380, A0A2S9XZM5)
  heme b + (2E,6E)-farnesyl diphosphate + H2O = Fe(II)-heme o + diphosphate [RHEA:28070]
